Amino acid metabolism > degradation > branched-chain amino acid
Setaria viridis, MapMan bin assignment (PLAZA 5.0)

Identifier: 4.2.7
Parent bin: Amino acid metabolism > degradation
Child terms with annotated genes: Amino acid metabolism > degradation > branched-chain amino acid > branched-chain aminotransferase (BCAT) (3); Amino acid metabolism > degradation > branched-chain amino acid > branched-chain alpha-keto acid dehydrogenase complex (5); Amino acid metabolism > degradation > branched-chain amino acid > isovaleryl-CoA-dehydrogenase (IVDH) (1); Amino acid metabolism > degradation > branched-chain amino acid > 3-hydroxyisobutyryl-CoA hydrolase (CHY) (4); Amino acid metabolism > degradation > branched-chain amino acid > leucine (8); Amino acid metabolism > degradation > branched-chain amino acid > valine (2); Amino acid metabolism > degradation > branched-chain amino acid > isoleucine (1); Amino acid metabolism > degradation > branched-chain amino acid > acyl-CoA dehydrogenase oxidation (3)

Amino acid metabolism > degradation > branched-chain amino acid > branched-chain aminotransferase (BCAT) (3):
LOC117836492, LOC117837337, LOC117864804

Amino acid metabolism > degradation > branched-chain amino acid > branched-chain alpha-keto acid dehydrogenase complex (5):
LOC117846159 LOC117857382 LOC117857825 LOC117862841 LOC117864127

Amino acid metabolism > degradation > branched-chain amino acid > isovaleryl-CoA-dehydrogenase (IVDH) (1):
- LOC117848906 (isovaleryl-CoA dehydrogenase, mitochondrial)

Amino acid metabolism > degradation > branched-chain amino acid > 3-hydroxyisobutyryl-CoA hydrolase (CHY) (4):
LOC117833982 LOC117838617 LOC117840122 Sevir.8G183300

Amino acid metabolism > degradation > branched-chain amino acid > leucine (8):
LOC117848715, LOC117858664, LOC117860506, LOC117862234, LOC117865103, LOC117865111, LOC117865898, LOC117866396

Amino acid metabolism > degradation > branched-chain amino acid > valine (2):
LOC117844724, LOC117852602

Amino acid metabolism > degradation > branched-chain amino acid > isoleucine (1):
LOC117852602

Amino acid metabolism > degradation > branched-chain amino acid > acyl-CoA dehydrogenase oxidation (3):
- LOC117838782 (electron transfer flavoprotein-ubiquinone oxidoreductase, mitochondrial)
- LOC117840535 (electron transfer flavoprotein subunit alpha, mitochondrial)
- LOC117865614 (electron transfer flavoprotein subunit beta, mitochondrial)
